FAD biosynthesis in Listeria kieliensis

Class: Cofactor biosynthesis. Proteins placed by automatic annotation (unreviewed entries).

Sub-pathway: FAD from FMN
Step 1 of 1: FAD synthase (EC 2.7.7.2). Genes: UR08_07295 (A0A3D8TQW4)
  FMN + ATP + H(+) = FAD + diphosphate [RHEA:17237]
Step 1 of 1: FAD synthase (EC 2.7.7.2); riboflavin kinase (EC 2.7.1.26). Genes: UR08_05345 (A0A3D8TVA5)
  FMN + ATP + H(+) = FAD + diphosphate [RHEA:17237]
  riboflavin + ATP = FMN + ADP + H(+) [RHEA:14357]
